DUMP biosynthesis in Blastobotrys ciferrii

Class: Pyrimidine metabolism. Proteins placed by automatic annotation (unreviewed entries).

Sub-pathway: dUMP from dCTP (dUTP route)
Step 2 of 2: dUTP diphosphatase (EC 3.6.1.23). Genes: TRICI_003360 (A0A642V413)
  dUTP + H2O = dUMP + diphosphate + H(+) [RHEA:10248]
